UDP-alpha-D-glucuronate biosynthesis in Bifidobacterium magnum

Class: Nucleotide-sugar biosynthesis. Proteins placed by automatic annotation (unreviewed entries).

Sub-pathway: UDP-alpha-D-glucuronate from UDP-alpha-D-glucose
Step 1 of 1: UDP-glucose 6-dehydrogenase (EC 1.1.1.22). Genes: BMAGN_0276 (A0A087BBB8)
  UDP-alpha-D-glucose + 2 NAD(+) + H2O = UDP-alpha-D-glucuronate + 2 NADH + 3 H(+) [RHEA:23596]
